One subsystem of AGORA2 Streptococcus pyogenes MGAS9429, a genome-scale metabolic model of Streptococcus pyogenes MGAS9429, version 2.01: 148 reactions and 112 genes.

1. Demand for ATP, Cytosolic
   ATP + H2O => ADP + H+ + phosphate  (cytosol)
   MetaNetX MNXR892

2. DNA replication
   => DNA replication  (cytosol)
   Genes: unknown gene and g.1107.peg.1049 and g.1107.peg.1684 and g.1107.peg.1827 and g.1107.peg.1799 and g.1107.peg.74 and g.1107.peg.1201 and g.1107.peg.1183 and g.1107.peg.941 and g.1107.peg.1446 and g.1107.peg.1635 and g.1107.peg.813 and unknown gene and g.1107.peg.291 and g.1107.peg.403 and g.1107.peg.334 and g.1107.peg.1802 and g.1107.peg.1213 and g.1107.peg.1378 and g.1107.peg.101 and g.1107.peg.659 and g.1107.peg.1453 and g.1107.peg.836

3. Protein biosynthesis
   => Protein biosynthesis  (cytosol)
   Genes: g.1107.peg.706 and g.1107.peg.1082 and g.1107.peg.1466 and (g.1107.peg.809 or g.1107.peg.1364) and g.1107.peg.1057 and g.1107.peg.1643 and g.1107.peg.1498 and g.1107.peg.884 and g.1107.peg.756 and g.1107.peg.1211 and g.1107.peg.1863 and g.1107.peg.115 and g.1107.peg.570 and g.1107.peg.1641 and g.1107.peg.567 and g.1107.peg.316 and g.1107.peg.1606 and g.1107.peg.1846 and g.1107.peg.855 and g.1107.peg.1164 and g.1107.peg.1844 and g.1107.peg.590 and g.1107.peg.411 and g.1107.peg.760 and g.1107.peg.1522 and g.1107.peg.1040 and g.1107.peg.641 and g.1107.peg.1853 and g.1107.peg.971 and g.1107.peg.1243 and g.1107.peg.1506 and g.1107.peg.1546 and g.1107.peg.874 and g.1107.peg.1464 and g.1107.peg.1771 and g.1107.peg.381 and g.1107.peg.1198 and g.1107.peg.1706 and g.1107.peg.820 and g.1107.peg.1292 and g.1107.peg.188 and g.1107.peg.1638 and g.1107.peg.1800 and g.1107.peg.924 and g.1107.peg.1608 and g.1107.peg.682 and (g.1107.peg.725 or g.1107.peg.889 or g.1107.peg.1124) and g.1107.peg.22 and g.1107.peg.1860 and g.1107.peg.1655 and g.1107.peg.896 and g.1107.peg.1787 and unknown gene and g.1107.peg.1488 and g.1107.peg.1380 and g.1107.peg.1343 and g.1107.peg.560 and g.1107.peg.1753 and g.1107.peg.1691 and g.1107.peg.540 and g.1107.peg.1214 and g.1107.peg.331 and g.1107.peg.1300 and g.1107.peg.946 and g.1107.peg.1882 and g.1107.peg.1397 and g.1107.peg.872 and g.1107.peg.466 and g.1107.peg.1302 and g.1107.peg.1241 and g.1107.peg.1425 and g.1107.peg.1108 and g.1107.peg.1195 and g.1107.peg.86 and g.1107.peg.1305 and g.1107.peg.1625 and g.1107.peg.1209

4. RNA transcription
   => RNA transcription  (cytosol)
   Genes: g.1107.peg.1504 and unknown genes and (g.1107.peg.1362 or g.1107.peg.1485) and g.1107.peg.270 and g.1107.peg.1296 and g.1107.peg.1356 and g.1107.peg.1864 and g.1107.peg.1139 and g.1107.peg.1581 and g.1107.peg.1468 and g.1107.peg.1011 and g.1107.peg.1130

Boundary reactions, cytosol, leaves the system: 2-(Hydroxymethyl)phenol; 5-Methylthio-D-ribose; Hydroquinone; L-homocysteine; teichuronic acid (GlcA + GalNac, 45 repeating unit).

Boundary reactions, cytosol, both ways: 4,5-dihydroxy-2,3-pentanedione; Produced biomass; Peptidoglycan polymer (n-1 subunits).

Boundary reactions, extracellular space, both ways: meso-2,6-Diaminoheptanedioate; 2-Demethylmenaquinone 8; L-dopa; 3-methyl-2-oxopentanoate; 5-hydroxy-L-tryptophan; Acetate; Acetoacetate; Acetaldehyde; N-acetyl-D-glucosamine; N-acetylneuraminate; Adenosine; L-alanyl-L-aspartate; L-alanyl-L-glutamine; L-alanyl-L-glutamate; L-alanylglycine; L-alanyl-L-histidine; L-alanyl-L-leucine; L-alanyl-L-threonine; L-arabinose; Arbutin; L-arginine; Arsenobetaine; (R)-3-hydroxybutyrate; Biotin; Butyrate; calcium(2+); Cadmium; cellobiose; L-cysteinylglycine; Chloride; Carbon dioxide; Co2+; cytosine; crotonobetaine; Cu2+; L-cysteine; Cytidine; 2-deoxyadenosine; Deoxycytidine; Gemcitabine; 2,2-Difluorodeoxyuridine; Deoxyguanosine; Diacetyl; Deoxyinosine; Dopamine; Deoxyuridine; Ethanol; Fe3+; Folate; Formate; D-Fructose; D-Galactose; galactitol; D-Glucosamine; gamma-butyrobetaine; D-glucose; L-glutamine; Glycyl-L-asparagine; Glycyl-L-aspartate; glycine betaine; Glycerol; Glycerol 3-phosphate; Gly-Cys; Glycyl-L-glutamine; Glycyl-L-glutamate; Glycylleucine; Glycyl-L-methionine; Glycylphenylalanine; Glycylproline; Glycyl-L-tyrosine; Guanine; proton; Water; Hg2+; L-histidine; L-isoleucine; Inosine; potassium; D-lactate; L-lactate; Lactulose; Lactose; L-leucine; L-lysine; Maltose; Maltohexaose; maltotriose; D-Mannose; D-Methionine; L-methionine; L-methionyl-L-alanine; L-Methionine Sulfoxide; magnesium; Mn2+; D-Mannitol; Menaquinone 8; Sodium; Ammonium; NMN; Nitrite; O2; octadecanoate (n-C18:0); Ornithine; Lead; L-phenylalanine; Protoheme; hydrogenphosphate; (R)-Pantothenate; L-proline; Putrescine; Pyridoxamine; Pyridoxal; Pyridoxine; Ubiquinone-8; Riboflavin; Salicin; D-glucitol; L-serine; Siroheme; sulfate; Spermidine; Serotonin; Succinate; Sucrose; Thiamin; L-threonine; Thymidine; Trehalose; L-tryptophan; Tryptamine; L-tyrosine; uracil; Uridine; L-valine; Xanthine; Zinc.

Genes: g.1107.peg.1049, g.1107.peg.1684, g.1107.peg.1827, g.1107.peg.1799, g.1107.peg.74, g.1107.peg.1201, g.1107.peg.1183, g.1107.peg.941, g.1107.peg.1446, g.1107.peg.1635, g.1107.peg.813, g.1107.peg.291, g.1107.peg.403, g.1107.peg.334, g.1107.peg.1802, g.1107.peg.1213, g.1107.peg.1378, g.1107.peg.101, g.1107.peg.659, g.1107.peg.1453, g.1107.peg.836, g.1107.peg.706, g.1107.peg.1082, g.1107.peg.1466, g.1107.peg.809, g.1107.peg.1364, g.1107.peg.1057, g.1107.peg.1643, g.1107.peg.1498, g.1107.peg.884, g.1107.peg.756, g.1107.peg.1211, g.1107.peg.1863, g.1107.peg.115, g.1107.peg.570, g.1107.peg.1641, g.1107.peg.567, g.1107.peg.316, g.1107.peg.1606, g.1107.peg.1846, g.1107.peg.855, g.1107.peg.1164, g.1107.peg.1844, g.1107.peg.590, g.1107.peg.411, g.1107.peg.760, g.1107.peg.1522, g.1107.peg.1040, g.1107.peg.641, g.1107.peg.1853, g.1107.peg.971, g.1107.peg.1243, g.1107.peg.1506, g.1107.peg.1546, g.1107.peg.874, g.1107.peg.1464, g.1107.peg.1771, g.1107.peg.381, g.1107.peg.1198, g.1107.peg.1706, g.1107.peg.820, g.1107.peg.1292, g.1107.peg.188, g.1107.peg.1638, g.1107.peg.1800, g.1107.peg.924, g.1107.peg.1608, g.1107.peg.682, g.1107.peg.725, g.1107.peg.889, g.1107.peg.1124, g.1107.peg.22, g.1107.peg.1860, g.1107.peg.1655, g.1107.peg.896, g.1107.peg.1787, g.1107.peg.1488, g.1107.peg.1380, g.1107.peg.1343, g.1107.peg.560, g.1107.peg.1753, g.1107.peg.1691, g.1107.peg.540, g.1107.peg.1214, g.1107.peg.331, g.1107.peg.1300, g.1107.peg.946, g.1107.peg.1882, g.1107.peg.1397, g.1107.peg.872, g.1107.peg.466, g.1107.peg.1302, g.1107.peg.1241, g.1107.peg.1425, g.1107.peg.1108, g.1107.peg.1195, g.1107.peg.86, g.1107.peg.1305, g.1107.peg.1625, g.1107.peg.1209, g.1107.peg.1504, g.1107.peg.1362, g.1107.peg.1485, g.1107.peg.270, g.1107.peg.1296, g.1107.peg.1356, g.1107.peg.1864, g.1107.peg.1139, g.1107.peg.1581, g.1107.peg.1468, g.1107.peg.1011, g.1107.peg.1130

Subsystem: Exchange/demand reaction